Organism: Zostera marina
Source: MapMan bin assignment (PLAZA 5.0)

Genes assigned to this bin (1):
- Zosma04g03450

MapMan bin: Nucleotide metabolism > deoxynucleotides > biosynthesis > ribonucleoside-diphosphate reductase heterodimer > large subunit
Identifier: 6.3.1.1.1
Parent bin: Nucleotide metabolism > deoxynucleotides > biosynthesis > ribonucleoside-diphosphate reductase heterodimer
